acetate conversion to acetyl-CoA

Organism: Synechococcus elongatus PCC 7942
Source: SynelCyc 26.5
This pathway was predicted computationally in this organism.

Reaction steps:
1. coenzyme A + acetate + ATP => acetyl-CoA + diphosphate + AMP (EC 6.2.1.1; ACETATE--COA-LIGASE-RXN)
   enzyme: Acetate--CoA ligase, encoded by acsA (SYNPCC7942_1352)

Genes (1): acsA

Identifier: PWY0-1313
Pathway class: Carboxylic Acid Degradation
Evidence: computational
